L-phenylalanine degradation in Trichodelitschia bisporula

Class: Amino-acid degradation. Proteins placed by automatic annotation (unreviewed entries).

Sub-pathway: acetoacetate and fumarate from L-phenylalanine
Step 6 of 6: fumarylacetoacetase (EC 3.7.1.2). Genes: EJ06DRAFT_542702 (A0A6G1HZP3)
  4-fumarylacetoacetate + H2O = acetoacetate + fumarate + H(+) [RHEA:10244]

Not placed at a step:
Other members. Genes: EJ06DRAFT_529520 (A0A6G1HZE8), EJ06DRAFT_526922 (A0A6G1I4Y1)
